Organism: Mus musculus
Source: Rat Genome Database disease ontology annotations
Evidence codes: ISO sequence orthology

Genes annotated directly (1):
- Cenpe (centromere protein E): ISO from OMIM; ISO from ClinVar PMID:24748105

Disease: primary autosomal recessive microcephaly 13
A primary autosomal recessive microcephaly that has material basis in homozygous or compound heterozygous mutation in the CENPE gene on chromosome 4q24.
Identifier: DOID:0070283
Synonyms: CENPE-RELATED CONDITION; MCPH13
Parent terms: is a autosomal recessive primary microcephaly
